One subsystem of Path2Models BMID000000140760, a genome-scale metabolic model of Methanosaeta thermophila (strain DSM 6194 / PT): 37 reactions and 48 genes.
The model assigns no subsystems; reactions are grouped by the KEGG pathway of their KEGG reaction, so a group may be only a fragment of its pathway. Arrows are two-way because the pipeline did not curate directions.

1. D-fructose-1,6-bisphosphate D-glyceraldehyde-3-phosphate-lyase (glycerone-phosphate-forming), EC 4.1.2.13
   D-fructofuranose 1,6-bisphosphate(4-) <-> D-glyceraldehyde 3-phosphate + glycerone phosphate  (intracellular)
   Genes: MTHE_RS01935 or MTHE_RS02715 or MTHE_RS03165 or MTHE_RS06840 or fbp or MetaCyc_GHKI_388_MONOMER or MetaCyc_GHKI_543_MONOMER or MetaCyc_GHKI_633_MONOMER or MetaCyc_GHKI_1351_MONOMER

2. D-glyceraldehyde-3-phosphate aldose-ketose-isomerase, EC 5.3.1.1
   glycerone phosphate <-> D-glyceraldehyde 3-phosphate  (intracellular)
   Genes: tpiA or MetaCyc_GHKI_43_MONOMER

3. D-glyceraldehyde-3-phosphate:NAD+ oxidoreductase (phosphorylating), EC 1.2.1.12, 1.2.1.13, 1.2.1.59
   H(+) + NADH(2-) + 3-phosphonato-D-glyceroyl phosphate(4-) <-> D-glyceraldehyde 3-phosphate + NAD(+) + phosphate  (intracellular)
   Genes: MTHE_RS03600

4. D-glyceraldehyde-3-phosphate:NADP+ oxidoreductase (phosphorylating), EC 1.2.1.13, 1.2.1.59
   H(+) + 3-phosphonato-D-glyceroyl phosphate(4-) + NADPH <-> NADP(+) + D-glyceraldehyde 3-phosphate + phosphate  (intracellular)
   Genes: MTHE_RS03600

5. D-glyceraldehyde-3-phosphate:ferredoxin oxidoreductase, EC 1.2.7.5, 1.2.7.6
   2 H(+) + 3-phospho-D-glycerate + 2 reduced ferredoxin <-> 2 oxidized ferredoxin + H2O + D-glyceraldehyde 3-phosphate  (intracellular)
   Genes: MTHE_RS04685

6. D-glyceraldehyde 3-phosphate:NADP+ oxidoreductase, EC 1.2.1.9
   H2O + NADP(+) + D-glyceraldehyde 3-phosphate <-> 2 H(+) + 3-phospho-D-glycerate + NADPH  (intracellular)
   Genes: MTHE_RS04685

7. 2-Phospho-D-glycerate 2,3-phosphomutase, EC 5.4.2.1, 5.4.2.4
   3-phospho-D-glycerate <-> 2-phospho-D-glycerate  (intracellular)
   Genes: gpmI or MTHE_RS02790 or MTHE_RS03890 or MetaCyc_GHKI_173_MONOMER or MetaCyc_GHKI_558_MONOMER or MetaCyc_GHKI_775_MONOMER

8. 2-phospho-D-glycerate hydro-lyase (phosphoenolpyruvate-forming), EC 4.2.1.11
   H2O + phosphoenolpyruvate <-> 2-phospho-D-glycerate  (intracellular)
   Genes: eno or MetaCyc_GHKI_861_MONOMER

9. ATP:3-phospho-D-glycerate 1-phosphotransferase, EC 2.7.2.3
   3-phosphonato-D-glyceroyl phosphate(4-) + ADP <-> 3-phospho-D-glycerate + ATP  (intracellular)
   Genes: MTHE_RS04240 or MetaCyc_GHKI_844_MONOMER

10. pyruvate:ferredoxin 2-oxidoreductase (CoA-acetylating), EC 1.2.7.-, 1.2.7.1
   H(+) + CO(2) + reduced ferredoxin + acetyl-CoA(4-) <-> CoA + oxidized ferredoxin + pyruvate  (intracellular)
   Genes: MTHE_RS08615 or porA or MTHE_RS08625 or MTHE_RS08630 or MTHE_RS04700 or MetaCyc_GHKI_1697_MONOMER or MetaCyc_GHKI_1698_MONOMER

11. pyruvate:thiamin diphosphate acetaldehydetransferase (decarboxylating), EC 1.2.4.1, 2.2.1.6, 4.1.1.1
   H(+) + H(+) + pyruvate + Thiamine diphosphate <-> CO(2) + 2-Hydroxyethyl-ThPP  (intracellular)
   Genes: MTHE_RS00575 or ilvN or MTHE_RS04700 or MTHE_RS08615 or porA or MTHE_RS08625 or MTHE_RS08630

12. R03270, EC 1.2.4.1
   H(+) + [Dihydrolipoyllysine-residue acetyltransferase] S-acetyldihydrolipoyllysine + Thiamine diphosphate <-> 2-Hydroxyethyl-ThPP + Enzyme N6-(lipoyl)lysine  (intracellular)
   Genes: MTHE_RS04700 or MTHE_RS08615 or porA or MTHE_RS08625 or MTHE_RS08630

13. enzyme N6-(dihydrolipoyl)lysine:NAD+ oxidoreductase, EC 1.8.1.4
   H(+) + NADH(2-) + Enzyme N6-(lipoyl)lysine <-> dihydrolipoylprotein + NAD(+)  (intracellular)
   Genes: MTHE_RS04700 or MTHE_RS08615 or porA or MTHE_RS08625 or MTHE_RS08630

14. acetyl-CoA:enzyme N6-(dihydrolipoyl)lysine S-acetyltransferase, EC 2.3.1.12
   dihydrolipoylprotein + acetyl-CoA(4-) <-> CoA + [Dihydrolipoyllysine-residue acetyltransferase] S-acetyldihydrolipoyllysine  (intracellular)
   Genes: MTHE_RS04700 or MTHE_RS08615 or porA or MTHE_RS08625 or MTHE_RS08630

15. ethanol:NAD+ oxidoreductase, EC 1.1.1.1, 1.1.1.6, 1.1.1.71, 1.1.1.78
   H(+) + NADH(2-) + acetaldehyde <-> ethanol + NAD(+)  (intracellular)
   Genes: MTHE_RS04005

16. Ethanol:NADP+ oxidoreductase, EC 1.1.1.1, 1.1.1.184, 1.1.1.191, 1.1.1.2, 1.1.1.21, 1.1.1.215, 1.1.1.263, 1.1.1.265, 1.1.1.283, 1.1.1.71, 1.1.1.72, 1.1.1.79, 1.1.1.91
   H(+) + NADPH + acetaldehyde <-> ethanol + NADP(+)  (intracellular)
   Genes: MTHE_RS04005

17. ethanol:cytochrome c oxidoreductase, EC 1.1.2.8
   2 H(+) + 2 ferrocytochrome c + acetaldehyde <-> 2 ferricytochrome c + ethanol  (intracellular)
   Genes: MTHE_RS04005

18. ethanol:cytochrome c oxidoreductase, EC 1.1.2.7
   2 H(+) + 2 a reduced cytochrome cL + acetaldehyde <-> ethanol + 2 Cytochrome cL  (intracellular)
   Genes: MTHE_RS04005

19. ATP:oxaloacetate carboxy-lyase (transphosphorylating;phosphoenolpyruvate-forming), EC 4.1.1.49
   CO(2) + ADP + phosphoenolpyruvate <-> ATP + oxaloacetate  (intracellular)

20. ATP:pyruvate 2-O-phosphotransferase, EC 2.7.1.40
   pyruvate + ATP <-> H(+) + ADP + phosphoenolpyruvate  (intracellular)
   Genes: ndk or ppsA

21. ATP:D-fructose-6-phosphate 1-phosphotransferase, EC 2.7.1.11
   H(+) + D-fructofuranose 1,6-bisphosphate(4-) + ADP <-> ATP + beta-D-fructofuranose 6-phosphate(2-)  (intracellular)
   Genes: pfkB or MTHE_RS06320 or fbp

22. D-Fructose-1,6-bisphosphate 1-phosphohydrolase, EC 3.1.3.11
   H2O + D-fructofuranose 1,6-bisphosphate(4-) <-> beta-D-fructofuranose 6-phosphate(2-) + phosphate  (intracellular)
   Genes: fbp or pfkB or MTHE_RS06320

23. alpha-D-Glucose 6-phosphate ketol-isomerase, EC 5.3.1.9
   beta-D-fructofuranose 6-phosphate(2-) <-> alpha-D-glucose 6-phosphate(2-)  (intracellular)
   Genes: MTHE_RS05965 or MetaCyc_GHKI_1179_MONOMER

24. alpha-D-Glucose 6-phosphate ketol-isomerase, EC 5.1.3.15, 5.3.1.9
   alpha-D-glucose 6-phosphate(2-) <-> beta-D-glucose 6-phosphate(2-)  (intracellular)
   Genes: MTHE_RS05965

25. D-glucose-6-phosphate aldose-ketose-isomerase, EC 5.3.1.9
   beta-D-fructofuranose 6-phosphate(2-) <-> beta-D-glucose 6-phosphate(2-)  (intracellular)
   Genes: MTHE_RS05965 or MetaCyc_GHKI_1179_MONOMER

26. ADP:D-glucose 6-phosphotransferase, EC 2.7.1.147
   H(+) + AMP + beta-D-glucose 6-phosphate(2-) <-> beta-D-glucose + ADP  (intracellular)
   Genes: MTHE_RS06320 or MetaCyc_GHKI_1250_MONOMER

27. ATP:beta-D-glucose 6-phosphotransferase, EC 2.7.1.1, 2.7.1.2
   H(+) + beta-D-glucose 6-phosphate(2-) + ADP <-> beta-D-glucose + ATP  (intracellular)
   Genes: MTHE_RS06320

28. Polyphosphate:D-glucose 6-phosphotransferase, EC 2.7.1.63
   beta-D-glucose + an oligophosphate <-> an oligophosphate + beta-D-glucose 6-phosphate(2-)  (intracellular)
   Genes: MTHE_RS06320

29. Polyphosphate:D-glucose 6-phosphotransferase, EC 2.7.1.63
   an oligophosphate + alpha-D-glucose <-> an oligophosphate + alpha-D-glucose 6-phosphate(2-)  (intracellular)
   Genes: MTHE_RS06320

30. ADP:D-glucose 6-phosphotransferase, EC 2.7.1.147
   H(+) + AMP + alpha-D-glucose 6-phosphate(2-) <-> ADP + alpha-D-glucose  (intracellular)
   Genes: MTHE_RS06320

31. ATP:alpha-D-glucose 6-phosphotransferase, EC 2.7.1.1, 2.7.1.2
   H(+) + alpha-D-glucose 6-phosphate(2-) + ADP <-> ATP + alpha-D-glucose  (intracellular)
   Genes: MTHE_RS06320

32. alpha-D-Glucose 6-phosphate phosphohydrolase, EC 3.1.3.9
   H2O + alpha-D-glucose 6-phosphate(2-) <-> phosphate + alpha-D-glucose  (intracellular)
   Genes: MTHE_RS06320

33. D-glucose 1-epimerase, EC 5.1.3.3
   beta-D-glucose <-> alpha-D-glucose  (intracellular)

34. alpha-D-Glucose 1-phosphate 1,6-phosphomutase, EC 5.4.2.10, 5.4.2.2, 5.4.2.5, 5.4.2.6, 5.4.2.8
   alpha-D-glucose 6-phosphate(2-) <-> alpha-D-glucose 1-phosphate(2-)  (intracellular)
   Genes: MetaCyc_GHKI_1296_MONOMER

35. ADP:D-fructose-6-phosphate 1-phosphotransferase, EC 2.7.1.146
   H(+) + AMP + D-fructofuranose 1,6-bisphosphate(4-) <-> ADP + beta-D-fructofuranose 6-phosphate(2-)  (intracellular)
   Genes: MTHE_RS06320 or pfkB or fbp or MetaCyc_GHKI_1250_MONOMER

36. Acetate:CoA ligase (AMP-forming), EC 6.2.1.1
   diphosphate(3-) + AMP + acetyl-CoA(4-) <-> CoA + acetate + ATP  (intracellular)
   Genes: MTHE_RS00810 or acs or acs or MetaCyc_GHKI_1228_MONOMER or MetaCyc_GHKI_1229_MONOMER or MetaCyc_GHKI_1230_MONOMER or MetaCyc_GHKI_1455_MONOMER

37. Acetate:CoA ligase (ADP-forming), EC 6.2.1.13
   CoA + acetate + ATP <-> acetyl-CoA(4-) + ADP + phosphate  (intracellular)
   Genes: MTHE_RS00810 or acs or acs or MetaCyc_GHKI_567_MONOMER

Subsystem: Glycolysis / Gluconeogenesis